Clusters of the STRING functional association network
Organism: Chromobacterium violaceum ATCC 12472

Mixed, incl. Ferric-uptake regulator, and Leucyltransferase activity: dksA, mntH, CV_RS08780, fur, aat, ate1, znuA, znuB, znuC, CV_RS15045, zur, feoB
Mixed, incl. ABC 3 transport family, and Ferric-uptake regulator: dksA, znuA, znuB, znuC, CV_RS15045, zur
Mixed, incl. Chromosome partition, and AAA domain: CV_RS23280, CV_RS02265, soj, CV_RS22595, parA, parB, CV_RS06470, CV_RS08515, xerC, CV_RS24325, ftsK, bcsE, CV_RS13320, CV_RS14305, CV_RS14535, CV_RS23650, CV_RS17905, xerD, CV_RS18165
Mixed, incl. DNA integration, and AAA domain: parA, parB, xerC, CV_RS24325, xerD, CV_RS18165
Mixed, incl. Bacterial Ig-like domain 13, and FtsK domain: CV_RS23280, CV_RS02265, CV_RS08515, ftsK, CV_RS13320, CV_RS14535, CV_RS17905
Mixed, incl. AMP-dependent synthetase/ligase domain, and Biosynthesis of siderophore group nonribosomal peptides: CV_RS00245, lasB, fadD1, CV_RS01470, CV_RS01475, CV_RS21955, CV_RS01485, CV_RS01510, CV_RS01725, CV_RS01735, CV_RS02240, CV_RS22005, CV_RS02250, CV_RS02255, CV_RS05000, fadD2, entA, entB, entE, entC, entF, CV_RS08720, CV_RS22135, CV_RS09780, CV_RS09955, fes, CV_RS10960, cbsF, entS, fepB, CV_RS11510, lasA, entD, lipH, CV_RS13305, CV_RS13495, CV_RS13700, CV_RS13705, CV_RS13710, CV_RS13715, CV_RS13720, CV_RS13725, CV_RS13730, CV_RS16045, CV_RS17285, CV_RS17740, CV_RS22390, metB, CV_4050, CV_RS20020, CV_RS21250, hetM
Mixed, incl. AMP-dependent synthetase/ligase domain, and Biosynthesis of siderophore group nonribosomal peptides: fadD1, fadD2, entA, entB, entE, entC, entF, CV_RS08720, CV_RS22135, CV_RS09955, fes, CV_RS10960, cbsF, entS, fepB, entD, CV_RS13700, CV_RS13705, CV_RS13710, CV_RS13715, CV_RS13720, CV_RS13725, CV_RS13730, CV_RS17740, CV_RS22390, metB, CV_4050, CV_RS20020, hetM
Mixed, incl. AMP-binding enzyme C-terminal domain, and Biosynthesis of siderophore group nonribosomal peptides: fadD1, fadD2, entA, entB, entE, entC, entF, CV_RS08720, CV_RS22135, CV_RS09955, fes, CV_RS10960, cbsF, entS, fepB, entD, CV_RS13705, CV_RS13720, CV_RS13725, CV_RS17740, hetM
Biosynthesis of siderophore group nonribosomal peptides, and Thioesterase: entA, entB, entE, entC, entF, fes, CV_RS10960, cbsF, fepB, entD, CV_RS13705, CV_RS13720, CV_RS13725, hetM
Biosynthesis of siderophore group nonribosomal peptides: entA, entB, entE, entC, entD
Thioesterase, and Fatty acyl-coenzyme A reductase, NAD-binding domain: entF, CV_RS10960, CV_RS13705, CV_RS13720, CV_RS13725, hetM
Long-chain fatty acid metabolic process, and Acid phosphatase homologues: fadD1, fadD2, CV_RS08720, CV_RS22135, CV_RS09955, CV_RS17740
Mixed, incl. NusB family, and Peptidase M48, protease HtpX, putative: CV_RS21150, atoS, CV_RS21160, rsmB, htpX2
Mixed, incl. GDSL lipase/esterase, and Metalloendopeptidase activity: CV_RS00245, lasB, CV_RS01485, CV_RS01510, CV_RS01725, CV_RS01735, CV_RS05000, CV_RS09780, CV_RS11510, lasA, lipH, CV_RS13305, CV_RS13495, CV_RS16045, CV_RS17285
GDSL lipase/esterase, and Metalloendopeptidase activity: CV_RS00245, lasB, CV_RS01485, CV_RS01725, CV_RS01735, CV_RS05000, lasA, CV_RS13495, CV_RS16045, CV_RS17285
Mixed, incl. Collagenase, and Peptidase M4/M1, CTD superfamily: lasB, CV_RS01485, CV_RS01725, lasA, CV_RS16045
Sphingoid metabolic process, and Alpha/beta hydrolase fold: CV_RS01510, CV_RS09780, CV_RS11510, lipH, CV_RS13305
Mixed, incl. Chitin binding, and Hydrolase activity, hydrolyzing O-glycosyl compounds: CV_RS21900, CV_0029, CV_RS00420, CV_RS01110, nagZ, CV_RS02710, CV_RS02715, CV_RS03565, CV_RS04225, CV_RS04230, CV_RS22705, CV_0958, CV_RS06695, CV_RS07030, CV_RS07280, CV_RS07550, CV_RS09215, chiA, CV_RS12680, cpbD, CV_RS14165, CV_RS14365, CV_RS16350, cbpD1, CV_RS17200, CV_RS23110, CV_RS21025, CV_RS21460
Chitin binding, and Hexosaminidase activity: CV_RS01110, nagZ, CV_RS02710, CV_RS02715, CV_RS06695, CV_RS07030, CV_RS07280, chiA, CV_RS14165, CV_RS14365, CV_RS16350, cbpD1, CV_RS17200, CV_RS21025
Glycosyl hydrolases family 18 (GH18) active site, and Hexosaminidase activity: CV_RS07030, CV_RS07280, CV_RS14365, CV_RS16350, CV_RS21025
Cellulose/chitin-binding protein, N-terminal, and Cellulase activity: CV_RS01110, CV_RS02710, CV_RS02715, chiA, CV_RS14165, CV_RS17200
Mixed, incl. Putative transposase IS4/IS5 family, and Esterase FrsA-like: CV_RS21900, CV_0029, CV_RS03565, CV_RS04225, CV_RS04230, CV_RS22705, CV_0958, CV_RS07550, CV_RS09215, CV_RS23110, CV_RS21460
Putative transposase IS4/IS5 family, and Transposase, IS4-like: CV_RS22705, CV_0958, CV_RS09215, CV_RS23110, CV_RS21460
Alpha/beta knot methyltransferases, and tRNA methyltransferase activity: CV_RS01760, rlmH, prmA, mnmC, trmU, trmL
Mixed, incl. DUF218 domain, and Nucleoplasm: CV_RS01950, CV_0404, CV_RS07345, CV_RS14985, CV_RS22270, CV_RS14995
Mixed, incl. RNA polymerase sigma-70 like, and RDD family: CV_0300, CV_0301, CV_RS02850, CV_RS22025, CV_RS02860, CV_RS02865, CV_RS02885, CV_RS02890, CV_RS12340, CV_RS12345, CV_RS12350, CV_RS12355, prtR, CV_RS12370, CV_RS12375
Mixed, incl. NlpC/P60 family, and Hydrocarbon metabolic process: CV_0300, CV_RS12340, CV_RS12345, CV_RS12350, CV_RS12355, prtR
Mixed, incl. RDD family, and Sigma-70, region 4: CV_RS02850, CV_RS22025, CV_RS02860, CV_RS02865, CV_RS02885, CV_RS02890
Mostly uncharacterized, incl. Pectin lyase fold/virulence factor, and POTRA domain: CV_RS00170, CV_RS00370, lpxO, CV_RS04105, CV_RS05155, CV_RS05560, CV_RS05725, CV_RS05730, CV_RS05790, CV_RS05795, estX, CV_1181, fimA, ecpD, fimD, CV_RS06290, CV_RS22080, CV_1876, CV_1877, CV_RS09160, CV_RS23470, rhsA, shlB, CV_RS09355, CV_RS09770, CV_RS23490, CV_RS22170, CV_RS11155, CV_RS11930, chaA, CV_RS14040, CV_RS23600, CV_RS23605, CV_RS14045, CV_RS23610, CV_RS23615, CV_RS14055, CV_RS14060, mgtC, mgtA, CV_RS15560, tehB, CV_RS17140, CV_3510, CV_RS17305, CV_RS17310, bufB, CV_RS17320, CV_RS17325, CV_RS17335, CV_RS19515, CV_RS20365
Mostly uncharacterized, incl. Pectin lyase fold/virulence factor, and Adhesion domain superfamily: CV_RS00170, CV_RS00370, lpxO, CV_RS04105, CV_RS05155, CV_RS05560, CV_RS05725, CV_RS05730, CV_RS05790, CV_RS05795, estX, CV_1181, fimA, ecpD, fimD, CV_RS06290, CV_1876, CV_1877, CV_RS09160, CV_RS23470, rhsA, shlB, CV_RS09355, CV_RS09770, CV_RS22170, CV_RS11155, CV_RS11930, chaA, mgtC, mgtA, tehB, CV_RS17140, CV_3510, CV_RS17305, CV_RS17310, bufB, CV_RS17320, CV_RS17325, CV_RS17335, CV_RS19515
Mostly uncharacterized, incl. Adhesion domain superfamily, and Predicted integral membrane protein (DUF2282): CV_RS00370, lpxO, CV_RS04105, CV_RS05560, CV_RS05725, CV_RS05730, fimA, ecpD, fimD, CV_RS06290, CV_1876, CV_1877, CV_RS09160, CV_RS23470, chaA, mgtC, mgtA, CV_RS17140, CV_3510, CV_RS17305, CV_RS17310, bufB, CV_RS17320, CV_RS17325, CV_RS17335, CV_RS19515
Mixed, incl. Predicted integral membrane protein (DUF2282), and MgtC family: CV_RS00370, CV_RS04105, CV_RS05560, chaA, mgtC, mgtA, CV_RS17140, CV_3510, CV_RS17305, CV_RS17310, bufB, CV_RS17320, CV_RS17325, CV_RS17335, CV_RS19515
Predicted integral membrane protein (DUF2282), and DoxX: CV_RS17305, CV_RS17310, bufB, CV_RS17320, CV_RS17325
Mixed, incl. MgtC family, and Transcription regulator complex: CV_RS05560, chaA, mgtC, mgtA, CV_RS17140, CV_RS19515
Mixed, incl. Adhesion domain superfamily, and Isopenicillin N synthase-like superfamily: lpxO, CV_RS05725, CV_RS05730, fimA, ecpD, fimD, CV_RS06290, CV_1876, CV_1877, CV_RS09160, CV_RS23470
Adhesion domain superfamily, and Isopenicillin N synthase-like superfamily: lpxO, fimA, ecpD, fimD, CV_RS06290
Mixed, incl. Rhs repeat-associated core, and Collagenase: CV_RS00170, CV_RS05155, CV_RS05790, CV_RS05795, estX, CV_1181, rhsA, shlB, CV_RS09355, CV_RS09770, CV_RS22170, CV_RS11155, CV_RS11930, tehB
Rhs repeat-associated core, and Collagenase: CV_RS00170, rhsA, CV_RS09770, CV_RS22170, CV_RS11155
Chaperone, and Oxidoreductase activity, acting on a sulfur group of donors: hslV, hslU, hscA, trxC, CV_RS05630, CV_RS05785, hptG, trxA, hrcA, grpE, dnaK, dnaJ, CV_RS09245, clpB, CV_RS09760, hslO, CV_RS09940, msrA, dsbD, CV_RS11710, sodB1, lon, clpX, clpP, CV_RS12905, dsbG, CV_RS13645, trxB, dsbC, CV_RS15425, dsbH, trh1, GroES, groEL, clpS, clpA, CV_RS18345, CV_RS18500, tssH, dsbA, groEL1, groES1, dsbE
Mixed, incl. Serine aminopeptidase, S33, and Sugar transport-related sRNA regulator N-term: CV_RS05790, CV_RS05795, estX, CV_1181, tehB
